Pathway: Cobalamin transport and metabolism - Ancylobacter polymorphus
KEGG pathway apol04980
Organism: Ancylobacter polymorphus (Prokaryotes > Bacteria > Alphaproteobacteria > Ancylobacter)
Projected from a reference pathway through KEGG orthologs, so not all of it need apply to this organism.
Class: Organismal Systems > Digestive system

Interactions and regulation (reference wiring, genes placed by orthology):
  K9D25_07380 [MMAB] activates Cob(II)alamin by binding.
  Cobamide coenzyme activates scpA/K9D25_00560 [MUT].
  Cobamide coenzyme binds meaB.
  meaB binds scpA/K9D25_00560 [MUT].

Genes:
  K9D25_07380: cob(I)yrinic acid a,c-diamide adenosyltransferase [K00798; EC 2.5.1.17]
  meaB (K9D25_20725): methylmalonyl Co-A mutase-associated GTPase MeaB [K07588; EC 3.6.5.-]
  K9D25_00560: methylmalonyl-CoA mutase family protein [K01847; EC 5.4.99.2]
  scpA (K9D25_00570): methylmalonyl-CoA mutase [K01847; EC 5.4.99.2]
  metH (K9D25_13315): methionine synthase [K00548; EC 2.1.1.13]
